Organism: Rothia aeria. Proteins placed by automatic annotation (unreviewed entries).

Member: phosphatidylglycerol--prolipoprotein diacylglyceryl transferase (EC 2.5.1.145). Genes: lgt (RA11412_1640, A0A2Z5R3S4)
  L-cysteinyl-[prolipoprotein] + a 1,2-diacyl-sn-glycero-3-phospho-(1'-sn-glycerol) = an S-1,2-diacyl-sn-glyceryl-L-cysteinyl-[prolipoprotein] + sn-glycerol 1-phosphate + H(+) [RHEA:56712]

Pathway: lipoprotein biosynthesis (diacylglyceryl transfer) (protein modification) in Rothia aeria.
